Pyrimidine salvage in Candidatus Chromulinivorax destructor SeV1

Genome GCF_003366055.1 (Other_Bacteria); 4 of 11 orthologous groups present.

- Cdd, Cytidine deaminase (COG0295; EC 3.5.4.5): C0J27_RS00925 (WP_115585330.1, 124 aa)
  (1) cytidine + H2O + H(+) = uridine + NH4(+). (2) 2'-deoxycytidine + H2O + H(+) = 2'-deoxyuridine + NH4(+)
- NrdB, Ribonucleotide reductase beta subunit (COG0208; EC 1.17.4.1): C0J27_RS02610 (WP_115585640.1, 332 aa)
  a 2'-deoxyribonucleoside 5'-diphosphate + [thioredoxin]-disulfide + H2O = a ribonucleoside 5'-diphosphate + [thioredoxin]-dithiol
- NrdA, Ribonucleotide reductase alpha subunit (COG0209; EC 1.17.4.1): C0J27_RS02615 (WP_115585641.1, 836 aa)
  a 2'-deoxyribonucleoside 5'-diphosphate + [thioredoxin]-disulfide + H2O = a ribonucleoside 5'-diphosphate + [thioredoxin]-dithiol
- Tdk, Thymidine kinase (COG1435; EC 2.7.1.21): C0J27_RS02030 (WP_115585530.1, 225 aa)
  thymidine + ATP = dTMP + ADP + H(+)
Not found in this genome: SsnA (COG0402), Upp (COG0035), PyrR (COG2065), Udk (COG0572), DeoA (COG0213), Udp (COG2820), URH1 (COG1957)
